MapMan bin: Nutrient uptake > metal homeostasis > iron > long-distance iron transport > ferric cation chelator protein (FPN)
Species: Trochodendron aralioides
Database: MapMan bin assignment (PLAZA 5.0)
Identifier: 25.4.2.5.2
Parent bin: Nutrient uptake > metal homeostasis > iron > long-distance iron transport

Genes assigned to this bin (1):
- TAR633G0963
